UDP-alpha-D-glucuronate biosynthesis in Devosia enhydra

Class: Nucleotide-sugar biosynthesis. Proteins placed by automatic annotation (unreviewed entries).

Sub-pathway: UDP-alpha-D-glucuronate from UDP-alpha-D-glucose
Step 1 of 1: UDP-glucose 6-dehydrogenase (EC 1.1.1.22). Genes: SAMN02983003_3844 (A0A1K2I2Q3)
  UDP-alpha-D-glucose + 2 NAD(+) + H2O = UDP-alpha-D-glucuronate + 2 NADH + 3 H(+) [RHEA:23596]
